Protein biosynthesis > organelle machinery > mitochondrial ribosome biogenesis > small ribosomal subunit proteome > component mS23
Arabidopsis thaliana, MapMan bin assignment (MapMan store resource 532)

Identifier: 17.6.1.3.21
Parent bin: Protein biosynthesis > organelle machinery > mitochondrial ribosome biogenesis > small ribosomal subunit proteome

Genes assigned to this bin (1):
- AT1G26750 (uncharacterized protein)
